Pathway: Biotin metabolism - Xiphophorus couchianus (Monterrey platyfish)
KEGG pathway xco00780
Organism: Xiphophorus couchianus (Monterrey platyfish) (Eukaryotes > Animals > Fishes > other Teleostei)
Genes are placed on KEGG's reference pathway by orthology. The organism may not use every step.
Class: Metabolism > Metabolism of cofactors and vitamins

Biotin (vitamin H or vitamin B7) is the essential cofactor of biotin-dependent carboxylases, such as pyruvate carboxylase and acetyl-CoA carboxylase. Mammals cannot synthesize biotin, while in bacteria, fungi, and plants it is synthesized from pimelate thioester through different pathways. In E. coli and many organisms, pimelate thioester is derived from malonyl-ACP. The pathway starts with the methylation to malonyl-ACP methyl ester, followed by the fatty acid chain elongation cycle to form pimeloyl-ACP methyl ester, which is then demethylated to form pimeloyl-ACP. Pimeloyl-ACP is converted to biotin through the final four steps in the biotin bicyclic ring assembly, which are conserved among biotin-producing organisms. In B. subtilis, biotin is derived from pimeloyl-ACP formed by oxidative cleavage of long-chain acyl-ACPs. Some bacteria synthesize biotin from pimeloyl-CoA derived from pimelate. Biotin is covalently attached to biotin-dependent carboxylase by biotin protein ligase, also known as holocarboxylase synthase in mammals, to form an active holocarboxylase. After degradation of the biotinylated carboxylase into biocytin, it is further degraded by biotinidase to release free biotin, which is recycled in holocarboxylase synthesis. Biotin is catabolized by beta-oxidation of the valeric acid side chain or oxidation of sulfur in the heterocyclic ring.

Reactions:
  Malonyl-[acp] methyl ester => 3-Ketoglutaryl-[acp] methyl ester. Malonyl-[acp] methyl ester + Malonyl-[acyl-carrier protein] <=> 3-Ketoglutaryl-[acp] methyl ester + CO2 + Acyl-carrier protein (R10115, EC 2.3.1.179). Catalysed by 3-oxoacyl-[acyl-carrier-protein] synthase II: oxsm (114155344).
  Glutaryl-[acp] methyl ester => 3-Ketopimeloyl-[acp] methyl ester. Glutaryl-[acp] methyl ester + Malonyl-[acyl-carrier protein] <=> 3-Ketopimeloyl-[acp] methyl ester + CO2 + Acyl-carrier protein (R10119, EC 2.3.1.179). Catalysed by 3-oxoacyl-[acyl-carrier-protein] synthase II: oxsm.
  Biotin => Biotinyl-5'-AMP. ATP + Biotin <=> Diphosphate + Biotinyl-5'-AMP (R01074, EC 6.3.4.10, 6.3.4.11, 6.3.4.15, 6.3.4.9). Catalysed by biotin---protein ligase: hlcs (114153743).
  Biotinyl-5'-AMP => Holo-[carboxylase]. Biotinyl-5'-AMP + Apo-[carboxylase] <=> AMP + Holo-[carboxylase] (R05145, EC 6.3.4.10, 6.3.4.11, 6.3.4.15, 6.3.4.9). Catalysed by biotin---protein ligase: hlcs.
  Biocytin => L-Lysine + Biotin. Biocytin + H2O <=> Biotin + L-Lysine (R01077, EC 3.5.1.12). Catalysed by biotinidase: btd (114155352).
